Organism: Arabidopsis thaliana. Proteins placed by automatic annotation (unreviewed entries).

Sub-pathway: AMP from adenine
Step 1 of 1: adenine phosphoribosyltransferase (EC 2.4.2.7). Genes: APT1 (At1g27450, F4HSX1), Q8H0Y4, APT2 (At1g80050, A0A1P8AN73), APT5 (At5g11160, A0A1P8B9C5)
  AMP + diphosphate = 5-phospho-alpha-D-ribose 1-diphosphate + adenine [RHEA:16609]

Sub-pathway: AMP from adenosine
Step 1 of 1: adenosine kinase (EC 2.7.1.20). Genes: At3g09820 (Q56ZW2), ADK2 (At5g03300, A0A1P8BAP0)
  adenosine + ATP = AMP + ADP + H(+) [RHEA:20824]

Pathway: AMP biosynthesis via salvage pathway (purine metabolism) in Arabidopsis thaliana.
